Organism: Rhizorhapis suberifaciens. Proteins placed by automatic annotation (unreviewed entries).

Sub-pathway: phenylpyruvate from prephenate
Step 1 of 1: prephenate dehydratase (EC 4.2.1.51). Genes: HNQ99_000534 (A0A840HRS2)
  prephenate + H(+) = 3-phenylpyruvate + CO2 + H2O [RHEA:21648]

Pathway: L-phenylalanine biosynthesis (amino-acid biosynthesis) in Rhizorhapis suberifaciens.
